Glycine, serine, alanine, and threonine metabolism in Leuconostoc carnosum JB16
Subsystem of AGORA2 Leuconostoc carnosum JB16, a genome-scale metabolic model of Leuconostoc carnosum JB16, version 2.01. It holds 10 reactions and 10 genes.
Reactions are grouped by the subsystem they have in other AGORA2 strains.

reaction | equation | compartment | EC | gene rule | PMID
aspartate kinase, irreversible | L-aspartate + ATP => 4-Phospho-L-aspartate + ADP | cytoplasm | - | C270_RS04665 | -
aspartate-semialdehyde dehydrogenase | L-Aspartate 4-semialdehyde + NADP+ + phosphate <=> 4-Phospho-L-aspartate + H+ + NADPH | cytoplasm | 1.2.1.11 | C270_RS00485 | -
Glycine Hydroxymethyltransferase, Reversible | L-serine + 5,6,7,8-Tetrahydrofolate <=> Glycine + H2O + 5,10-Methylenetetrahydrofolate | cytoplasm | 2.1.2.1 | C270_RS04645 | -
homoserine dehydrogenase (NADH) | L-homoserine + NAD+ <=> L-Aspartate 4-semialdehyde + H+ + NADH | cytoplasm | 1.1.1.3 | C270_RS04655 | -
homoserine dehydrogenase (NADPH) | L-homoserine + NADP+ <=> L-Aspartate 4-semialdehyde + H+ + NADPH | cytoplasm | 1.1.1.3 | C270_RS04655 | -
homoserine kinase | ATP + L-homoserine => ADP + H+ + O-phosphonato-L-homoserine(2-) | cytoplasm | 2.7.1.39 | C270_RS04660 | -
Threonine Synthase | H2O + O-phosphonato-L-homoserine(2-) => phosphate + L-threonine | cytoplasm | 4.2.3.1 | C270_RS04650 | -
L-Threonine Deaminase | L-threonine => 2-Oxobutanoate + Ammonium | cytoplasm | 4.3.1.19 | C270_RS07360 | -
3-Phospho-D-glycerateNAD+ 2-oxidoreductase | 3-Phospho-D-glycerate + NAD+ <=> 3-phosphonatooxypyruvate(3-) + H+ + NADH | cytoplasm | 1.1.1.95 | C270_RS05385 or C270_RS06450 | -
Phosphoserine Transaminase | 3-phosphonatooxypyruvate(3-) + L-glutamate => 2-Oxoglutarate + O-Phospho-L-serine | cytoplasm | 2.6.1.52 | C270_RS05390 | -

Genes: C270_RS00485, C270_RS04665, C270_RS04645, C270_RS04655, C270_RS04660, C270_RS05385, C270_RS06450, C270_RS05390, C270_RS07360, C270_RS04650